# Bordetella holmesii F586

Carbohydrate-active enzymes of this genome, by CAZy family (locus or protein name [GenBank protein]).
Taxonomy ID: 35814
Lineage: cellular organisms; Bacteria; Pseudomonadati; Pseudomonadota; Betaproteobacteria; Burkholderiales; Alcaligenaceae; Bordetella
Glycoside Hydrolases (GH) in 12 proteins; GlycosylTransferases (GT) in 33 proteins; Carbohydrate Esterases (CE) in 1 proteins; Carbohydrate-Binding Modules (CBM) in 3 proteins

GH3 (1): FYA40_08820 (NagZ) [QGF00656.1]
GH23 (2): FYA40_08530 [QGF00611.1]; FYA40_17720 [QGF02509.1]
GH23+CBM50+CBM50 (1): FYA40_03185 [QGE99804.1]
GH31 (1): FYA40_15080 [QGF01636.1]
GH102 (1): FYA40_01630 [QGE99539.1]
GH103 (2): FYA40_05130 (MltB) [QGF00099.1]; FYA40_04950 [QGF00067.1]
GH105 (1): FYA40_01310 [QGE99487.1]
GHnc (3): FYA40_15730 [QGF01730.1]; FYA40_09590 (MltG) [QGF00787.1]; FYA40_02030 [QGE99608.1]
GT2 (4): FYA40_10390 (fragment) [QGF02365.1]; FYA40_03275 [QGE99816.1]; FYA40_05455 [QGF00153.1]; FYA40_13640 [QGF01413.1]
GT4 (12): FYA40_14270 [QGF01517.1]; FYA40_05460 [QGF00154.1]; FYA40_05470 [QGF00156.1]; FYA40_14250 [QGF01514.1]; FYA40_10365 [QGF00914.1]; FYA40_17795 [QGF02071.1]; FYA40_14255 [QGF01515.1]; FYA40_18140 [QGF02134.1]; FYA40_05445 [QGF00151.1]; FYA40_01130 [QGE99462.1]; FYA40_12800 [QGF01285.1]; FYA40_00475 (fragment) [QGE99353.1]
GT9 (2): FYA40_05485 [QGF00159.1]; FYA40_17975 (WaaC) [QGF02105.1]
GT19 (1): FYA40_09710 (LpxB) [QGF00807.1]
GT28 (1): FYA40_03615 (MurG) [QGE99864.1]
GT30 (1): FYA40_17970 [QGF02104.1]
GT51 (4): FYA40_06205 (PbpC) [QGF00264.1]; FYA40_02715 (MtgA) [QGE99728.1]; FYA40_06520 [QGF00315.1]; FYA40_00400 [QGE99340.1]
GT104 (1): FYA40_15750 (EarP) [QGF01733.1]
GT107+GT107 (1): FYA40_15025 (fragment) [QGF02463.1]
GT119 (2): FYA40_01965 (RodA) [QGE99597.1]; FYA40_03610 (FtsW) [QGE99863.1]
GT121 (3): FYA40_18000 [QGF02110.1]; FYA40_13050 [QGF01327.1]; FYA40_11575 (fragment) [QGF01108.1]
GTnc (1): FYA40_11590 [QGF01109.1]
CE11 (1): FYA40_03645 [QGE99870.1]
CBM50 (2): FYA40_09325 [QGF00743.1]; FYA40_10730 [QGF02373.1]